Pathway: Phenylalanine metabolism - Halomonas huangheensis
KEGG pathway hhu00360
Organism: Halomonas huangheensis (Prokaryotes > Bacteria > other Gammaproteobacteria > Halomonas)
The steps and any description are KEGG's general ones. This genome's genes are matched to them by orthology.
Class: Metabolism > Amino acid metabolism

Reactions:
trans-Cinnamate => cis-3-(3-Carboxyethenyl)-3,5-cyclohexadiene-1,2-diol. trans-Cinnamate + Oxygen + NADH + H+ <=> cis-3-(3-Carboxyethenyl)-3,5-cyclohexadiene-1,2-diol + NAD+ (R06783, EC 1.14.12.19). Catalysed by 3-phenylpropionate/trans-cinnamate dioxygenase ferredoxin reductase component: AR456_06915.
Phenylpropanoate => cis-3-(Carboxy-ethyl)-3,5-cyclo-hexadiene-1,2-diol. Phenylpropanoate + Oxygen + NADH + H+ <=> cis-3-(Carboxy-ethyl)-3,5-cyclo-hexadiene-1,2-diol + NAD+ (R06782, EC 1.14.12.19). Catalysed by 3-phenylpropionate/trans-cinnamate dioxygenase ferredoxin reductase component: AR456_06915.
Phenylpyruvate <=> L-Phenylalanine. L-Phenylalanine + 2-Oxoglutarate <=> Phenylpyruvate + L-Glutamate (R00694, EC 2.6.1.1, 2.6.1.9). Catalysed by aspartate aminotransferase: AR456_08340; histidinol-phosphate aminotransferase: AR456_19100, AR456_11330.
D-Phenylalanine => Phenylpyruvate. D-Phenylalanine + H2O + Quinone <=> Phenylpyruvate + Ammonia + Hydroquinone (R01374, EC 1.4.5.1). Catalysed by D-amino-acid dehydrogenase: AR456_08295.
Phenylpyruvate => 2-Hydroxyphenylacetate. Phenylpyruvate + Oxygen <=> 2-Hydroxyphenylacetate + CO2 (R01372, EC 1.13.11.27). Catalysed by 4-hydroxyphenylpyruvate dioxygenase: AR456_08395.
2-Phenylacetamide => Phenylacetic acid. 2-Phenylacetamide + H2O <=> Phenylacetic acid + Ammonia (R02540, EC 3.5.1.4). Catalysed by amidase: AR456_17105.
L-Phenylalanine => 2-Phenylacetamide. L-Phenylalanine + Oxygen <=> 2-Phenylacetamide + CO2 (R00698, EC 1.11.1.21). Catalysed by catalase-peroxidase: AR456_10070.
L-Phenylalanine => L-Tyrosine. Tetrahydrobiopterin + L-Phenylalanine + Oxygen <=> Dihydrobiopterin + L-Tyrosine + H2O (R01795, EC 1.14.16.1). Catalysed by phenylalanine-4-hydroxylase: phhA (AR456_08350).
